TRNA-queuosine biosynthesis in Methylophilales bacterium MBRS-H7

Class: tRNA modification. Proteins placed by automatic annotation (unreviewed entries).

Member: preQ1 synthase (EC 1.7.1.13). Genes: queF (VI33_07210, A0A0H4IZM4)
  7-aminomethyl-7-carbaguanine + 2 NADP(+) = 7-cyano-7-carbaguanine + 2 NADPH + 3 H(+) [RHEA:13409]
Member: tRNA-guanosine(34) preQ1 transglycosylase (EC 2.4.2.29). Genes: tgt (VI33_04995, A0A0H4J2S4)
  7-aminomethyl-7-carbaguanine + guanosine(34) in tRNA = 7-aminomethyl-7-carbaguanosine(34) in tRNA + guanine [RHEA:24104]
Member: S-adenosylmethionine:tRNA ribosyltransferase-isomerase (EC 2.4.99.17). Genes: queA (VI33_02040, A0A0H4JAM6)
  7-aminomethyl-7-carbaguanosine(34) in tRNA + S-adenosyl-L-methionine = epoxyqueuosine(34) in tRNA + adenine + L-methionine + 2 H(+) [RHEA:32155]
